Protoheme biosynthesis in Azotobacter vinelandii DJ

Class: Porphyrin-containing compound metabolism. Proteins placed by automatic annotation (unreviewed entries).

Other members. Genes: Avin_47570 (C1DJ43)
